Pathway: Glycerophospholipid metabolism - Vreelandella piezotolerans
KEGG pathway hpiz00564
Organism: Vreelandella piezotolerans (Prokaryotes > Bacteria > other Gammaproteobacteria > Vreelandella)
The steps and any description are KEGG's general ones. This genome's genes are matched to them by orthology.
Class: Metabolism > Lipid metabolism

Phosphatidylcholine (PC) biosynthesis, PE => PC (module M00091, complete in this genome)
Step 1: Phosphatidylethanolamine => Phosphatidyl-N-methylethanolamine. S-Adenosyl-L-methionine + Phosphatidylethanolamine <=> S-Adenosyl-L-homocysteine + Phosphatidyl-N-methylethanolamine (R02056, EC 2.1.1.17). Catalysed by phosphatidylethanolamine/phosphatidyl-N-methylethanolamine N-methyltransferase: GYM47_02980.
Step 2: Phosphatidyl-N-methylethanolamine => Phosphatidyl-N-dimethylethanolamine. S-Adenosyl-L-methionine + Phosphatidyl-N-methylethanolamine <=> S-Adenosyl-L-homocysteine + Phosphatidyl-N-dimethylethanolamine (R03424, EC 2.1.1.71). Catalysed by phosphatidylethanolamine/phosphatidyl-N-methylethanolamine N-methyltransferase: GYM47_02980.
Step 3: Phosphatidyl-N-dimethylethanolamine => Phosphatidylcholine. S-Adenosyl-L-methionine + Phosphatidyl-N-dimethylethanolamine <=> S-Adenosyl-L-homocysteine + Phosphatidylcholine (R01320, EC 2.1.1.71). Catalysed by phosphatidylethanolamine/phosphatidyl-N-methylethanolamine N-methyltransferase: GYM47_02980.

Phosphatidylethanolamine (PE) biosynthesis, PA => PS => PE (module M00093, complete in this genome)
Step 1: Phosphatidate => CDP-diacylglycerol. CTP + Phosphatidate <=> Diphosphate + CDP-diacylglycerol (R01799, EC 2.7.7.41). Catalysed by phosphatidate cytidylyltransferase: GYM47_02705.
Step 2: CDP-diacylglycerol => Phosphatidylserine. CDP-diacylglycerol + L-Serine <=> CMP + Phosphatidylserine (R01800, EC 2.7.8.8). Catalysed by CDP-diacylglycerol---serine O-phosphatidyltransferase: pssA (GYM47_14770).
Step 3: Phosphatidylserine => Phosphatidylethanolamine. Phosphatidylserine <=> Phosphatidylethanolamine + CO2 (R02055, EC 4.1.1.65). Catalysed by phosphatidylserine decarboxylase: psd (GYM47_10965).

Further reactions
- 1,2-Diacyl-sn-glycerol => Phosphatidate. ATP + 1,2-Diacyl-sn-glycerol <=> ADP + Phosphatidate (R02240, EC 2.7.1.107). Catalysed by diacylglycerol kinase (ATP): GYM47_14425.
- Phosphatidylcholine => 1-Acyl-sn-glycero-3-phosphocholine. Phosphatidylcholine + H2O <=> 1-Acyl-sn-glycero-3-phosphocholine + Fatty acid (R01315, EC 3.1.1.4). Catalysed by phospholipase A1/A2: GYM47_06020.
- Phosphatidylcholine => 2-Acyl-sn-glycero-3-phosphocholine. Phosphatidylcholine + H2O <=> 2-Acyl-sn-glycero-3-phosphocholine + Fatty acid (R01316, EC 3.1.1.32). Catalysed by phospholipase A1/A2: GYM47_06020.
- sn-Glycero-3-phosphocholine => sn-Glycerol 3-phosphate + Choline. sn-Glycero-3-phosphocholine + H2O <=> Choline + sn-Glycerol 3-phosphate (R01030, EC 3.1.4.46). Catalysed by glycerophosphoryl diester phosphodiesterase: GYM47_12430, GYM47_07880, GYM47_09845.
- sn-Glycerol 3-phosphate <=> Glycerone phosphate. sn-Glycerol 3-phosphate + NAD+ <=> Glycerone phosphate + NADH + H+ (R00842, EC 1.1.1.94). Catalysed by glycerol-3-phosphate dehydrogenase (NAD(P)+): GYM47_10835.
- 1-Acyl-sn-glycerol 3-phosphate => Phosphatidate. Phosphatidate + CoA <=> 1-Acyl-sn-glycerol 3-phosphate + Acyl-CoA (R02241, EC 2.3.1.51). Catalysed by 1-acyl-sn-glycerol-3-phosphate acyltransferase: GYM47_00725, GYM47_02425.
- sn-Glycerol 3-phosphate <=> Glycerone phosphate. sn-Glycerol 3-phosphate + NADP+ <=> Glycerone phosphate + NADPH + H+ (R00844, EC 1.1.1.94). Catalysed by glycerol-3-phosphate dehydrogenase (NAD(P)+): GYM47_10835.
- sn-Glycerol 3-phosphate <=> Glycerone phosphate. sn-Glycerol 3-phosphate + FAD <=> Glycerone phosphate + FADH2 (R00848, EC 1.1.5.3). Catalysed by glycerol-3-phosphate dehydrogenase: GYM47_09795.
- sn-Glycerol 3-phosphate => 1-Acyl-sn-glycerol 3-phosphate. Acyl phosphate + sn-Glycerol 3-phosphate <=> 1-Acyl-sn-glycerol 3-phosphate + Orthophosphate (R12241, EC 2.3.1.275). Catalysed by acyl phosphate:glycerol-3-phosphate acyltransferase: plsY (GYM47_13275).
- Phosphatidylserine => 2-Acyl-sn-glycero-3-phosphoserine. Phosphatidylserine + H2O <=> 2-Acyl-sn-glycero-3-phosphoserine + Fatty acid (R04034, EC 3.1.1.32). Catalysed by phospholipase A1/A2: GYM47_06020.
- Ethanolamine <=> Acetaldehyde. Ethanolamine <=> Acetaldehyde + Ammonia (R00749, EC 4.3.1.7). Catalysed by ethanolamine ammonia-lyase large subunit: GYM47_03000; ethanolamine ammonia-lyase small subunit: GYM47_03005.
- Phosphatidylethanolamine => 1-Acyl-sn-glycero-3-phosphoethanolamine. Phosphatidylethanolamine + H2O <=> 1-Acyl-sn-glycero-3-phosphoethanolamine + Fatty acid (R02053, EC 3.1.1.4). Catalysed by phospholipase A1/A2: GYM47_06020.
- sn-Glycero-3-phosphoethanolamine => Ethanolamine + sn-Glycerol 3-phosphate. sn-Glycero-3-phosphoethanolamine + H2O <=> Ethanolamine + sn-Glycerol 3-phosphate (R01470, EC 3.1.4.46). Catalysed by glycerophosphoryl diester phosphodiesterase: GYM47_12430, GYM47_07880, GYM47_09845.
- Phosphatidylethanolamine => 2-Acyl-sn-glycero-3-phosphoethanolamine. Phosphatidylethanolamine + H2O <=> 2-Acyl-sn-glycero-3-phosphoethanolamine + Fatty acid (R02054, EC 3.1.1.32). Catalysed by phospholipase A1/A2: GYM47_06020.
- 2-Acyl-sn-glycero-3-phosphoethanolamine => Phosphatidylethanolamine. Acyl-[acyl-carrier protein] + 2-Acyl-sn-glycero-3-phosphoethanolamine <=> Acyl-carrier protein + Phosphatidylethanolamine (R04864, EC 2.3.1.40). Catalysed by acyl-[acyl-carrier-protein]-phospholipid O-acyltransferase / long-chain-fatty-acid--[acyl-carrier-protein] ligase: GYM47_04015.
- CDP-diacylglycerol => Phosphatidylglycerophosphate. CDP-diacylglycerol + sn-Glycerol 3-phosphate <=> CMP + Phosphatidylglycerophosphate (R01801, EC 2.7.8.5). Catalysed by CDP-diacylglycerol---glycerol-3-phosphate 3-phosphatidyltransferase: pgsA (GYM47_06260).
- Phosphatidylglycerophosphate => Phosphatidylglycerol. Phosphatidylglycerophosphate + H2O <=> Phosphatidylglycerol + Orthophosphate (R02029, EC 3.1.3.27). Catalysed by phosphatidylglycerophosphatase A: GYM47_11660, GYM47_12950.
- Phosphatidylglycerol => Cardiolipin. 2 Phosphatidylglycerol <=> Cardiolipin + Glycerol (R07390, EC 2.7.8.-). Catalysed by cardiolipin synthase A/B: GYM47_14125, cls (GYM47_17865), cls (GYM47_08840).
- CDP-diacylglycerol => Phosphatidylcholine. CDP-diacylglycerol + Choline <=> CMP + Phosphatidylcholine (R05794, EC 2.7.8.24). Catalysed by phosphatidylcholine synthase: GYM47_15610.

Modules complete in this genome
- Phosphatidylcholine (PC) biosynthesis, PE => PC (M00091)
- Phosphatidylethanolamine (PE) biosynthesis, PA => PS => PE (M00093)
